Organism: Sorghum bicolor
Source: MapMan bin assignment (PLAZA 5.0)

Genes assigned to this bin (1):
- LOC8077997 (COP9 signalosome complex subunit 1)

MapMan bin: Protein homeostasis > ubiquitin-proteasome system > ubiquitin-fold protein deconjugation > RUB deconjugation > COP9 signalosome complex > component CSN1
Identifier: 19.2.3.3.1.1
Parent bin: Protein homeostasis > ubiquitin-proteasome system > ubiquitin-fold protein deconjugation > RUB deconjugation > COP9 signalosome complex
